Lysine degradation in Dorea sp. CAG:105 (metagenomic species pangenome msp_0604)
Subsystem of Gut microbiome atlas model msp_0604, a genome-scale metabolic model of Dorea sp. CAG:105 (metagenomic species pangenome msp_0604). It holds 5 reactions.
The model file names no subsystems; reactions are grouped by the subsystem or pathway that their identifiers have in BiGG, VMH, KEGG or MetaCyc, so a group may be only a fragment of its pathway.

reaction | equation | compartment | EC | gene rule | PMID
glutarate-semialdehyde:NAD+ oxidoreductase | H2O + NAD + 5-Oxopentanoate -> NADH + 2 H+ + Glutarate | cytosol | 1.2.1.20 | - | -
L-3-Aminobutyryl-CoA ammonia-lyase | L-3-Aminobutyryl-CoA -> NH3 + Crotonyl-CoA | cytosol | 4.3.1.14 | - | -
4-Trimethylammoniobutanal:NAD+ 1-oxidoreductase | H2O + NAD + 4-Trimethylammoniobutanal -> NADH + 2 H+ + gamma-butyrobetaine | cytosol | 1.2.1.3, 1.2.1.47 | - | -
5,10-Methylenetetrahydrofolate:glycine hydroxymethyltransferase | Glycine + 4-Trimethylammoniobutanal <-> 3-Hydroxy-N6,N6,N6-trimethyl-L-lysine | cytosol | 2.1.2.1, 4.1.2.- | - | -
D-Lysine:2-oxocarboxylate aminotransferase | D-Lysine + 2-Oxo acid <-> H+ + 2-Oxo-6-aminocaproate + D-Amino acid | cytosol | 2.6.1.21 | - | -